CDP-diacylglycerol biosynthesis in Stylonychia lemnae

Class: Phospholipid metabolism. Proteins placed by automatic annotation (unreviewed entries).

Sub-pathway: CDP-diacylglycerol from sn-glycerol 3-phosphate
Step 3 of 3: phosphatidate cytidylyltransferase (EC 2.7.7.41). Genes: Contig9765.g10441 (STYLEM_3207, A0A078A0A5), Contig8245.g8789 (STYLEM_8146, A0A078AA54), Contig4796.g5123 (STYLEM_7737, A0A078AD19), Contig6556.g7013 (STYLEM_11678, A0A078AJT7), Contig17512.g18633 (STYLEM_18677, A0A078B547), Contig14160.g15087 (STYLEM_20164, A0A078B9X8)
  a 1,2-diacyl-sn-glycero-3-phosphate + CTP + H(+) = a CDP-1,2-diacyl-sn-glycerol + diphosphate [RHEA:16229]

Not placed at a step:
Other members. Genes: Contig9615.g10280 (STYLEM_4432, A0A078A0R1), Contig14413.g15358 (STYLEM_10195, A0A078AFX1), Contig3298.g3530 (STYLEM_20380, A0A078BDE8)
